EMBL GEMs Actinoalloteichus hoggarensis DSM 45943: Inorganic Ion Transport and Metabolism
Organism: Actinoalloteichus hoggarensis DSM 45943
28 reactions and 18 genes.
The model file names no subsystems; reactions are grouped by the subsystem or pathway that their identifiers have in BiGG, VMH, KEGG or MetaCyc, so a group may be only a fragment of its pathway.

1. Cobalt (Co+2) ABC transporter (periplasm)
   ATP [cytosol] + Co2+ [cytosol] + H2O [cytosol] => ADP [cytosol] + H+ [cytosol] + Phosphate [cytosol] + Co2+ [periplasm]
   Genes: WP_093944478.1

2. Cobalt (Co+2) transport out via proton antiport (periplasm)
   Co2+ [cytosol] + H+ [periplasm] => H+ [cytosol] + Co2+ [periplasm]
   Genes: WP_093940571.1

3. Cuprous Oxidase (Cu+1), EC 1.16.3
   4 Cu+ + 4 H+ + O2 => 4 Cu2+ + 2 H2O  (periplasm)
   Genes: WP_093943049.1

4. Copper (Cu+2) ABC transporter (periplasm), EC 3.6.3.4
   ATP [cytosol] + Cu2+ [cytosol] + H2O [cytosol] => ADP [cytosol] + H+ [cytosol] + Phosphate [cytosol] + Cu2+ [periplasm]
   Genes: WP_093944478.1

5. Glycosyl transferase
   Enterochelin + UDPglucose => H+ + UDP + Enterobactin monoglycosylated  (cytosol)
   Genes: WP_093942001.1 or WP_093942004.1

6. Glycosyl transferase
   UDPglucose + Enterobactin monoglycosylated => H+ + UDP + Salmochelin-S4  (cytosol)
   Genes: WP_093942001.1 or WP_093942004.1

7. FMNH2-dependent monooxygenase (methanesulfonate), EC 1.14.14.5
   Reduced FMN + Methanesulfonate + O2 => Formaldehyde + FMN + H+ + H2O + Sulfite  (cytosol)
   Genes: WP_093941157.1

8. Enterochelin transport (secretion periplasm)
   Enterochelin [periplasm] + H+ [periplasm] => H+ [cytosol] + Enterochelin [extracellular space]
   Genes: WP_093943818.1

9. Mercury (Hg+2) ABC transporter (periplasm)
   ATP [cytosol] + H2O [cytosol] + Hg2+ [cytosol] => ADP [cytosol] + H+ [cytosol] + Phosphate [cytosol] + Hg2+ [periplasm]
   Genes: WP_093944478.1

10. Magnesium (Mg+2) ABC transporter (ubtake, periplasm), EC 3.6.3.2
   ATP [cytosol] + H2O [cytosol] + Magnesium [periplasm] => ADP [cytosol] + H+ [cytosol] + Magnesium [cytosol] + Phosphate [cytosol]
   Genes: WP_093943260.1

11. Sodium transport out via proton antiport (cytoplasm to periplasm)
   Sodium [cytosol] + H+ [periplasm] => H+ [cytosol] + Sodium [periplasm]
   Genes: WP_093941159.1 or WP_093944222.1

12. Ammonia reversible transport (periplasm)
   Ammonium [periplasm] <=> Ammonium [cytosol]
   Genes: none (spontaneous)

13. O2 transport via diffusion (periplasm)
   O2 [periplasm] <=> O2 [cytosol]
   Genes: none (spontaneous)

14. Phosphate reversible transport via symport (periplasm)
   H+ [periplasm] + Phosphate [periplasm] <=> H+ [cytosol] + Phosphate [cytosol]

15. Salmochelin S4 transport secretion periplasm
   H+ [periplasm] + Salmochelin-S4 [periplasm] => H+ [cytosol] + Salmochelin-S4 [extracellular space]

16. Cadmium (Cd+2) ABC transporter (periplasm), EC 3.6.3.46
   ATP [cytosol] + Cadmium [cytosol] + H2O [cytosol] => ADP [cytosol] + H+ [cytosol] + Phosphate [cytosol] + Cadmium [periplasm]
   Genes: WP_093944478.1

17. Cadmium (+2) transport in via permease (no H+)
   Cadmium [periplasm] => Cadmium [cytosol]

18. Cadmium (Cd+2) transport out via proton antiport (periplasm)
   Cadmium [cytosol] + H+ [periplasm] => H+ [cytosol] + Cadmium [periplasm]
   Genes: WP_093940571.1

19. Potassium transport in via proton symport (periplasm)
   H+ [periplasm] + Potassium [periplasm] => H+ [cytosol] + Potassium [cytosol]
   Genes: WP_093940778.1 or WP_093944165.1

20. Potassium transport out via proton antiport (periplasm)
   Potassium [cytosol] + H+ [periplasm] => H+ [cytosol] + Potassium [periplasm]
   Genes: WP_093944222.1

21. Manganese (Mn+2) transport out via proton antiport (periplasm)
   Mn2+ [cytosol] + H+ [periplasm] => H+ [cytosol] + Mn2+ [periplasm]
   Genes: WP_093940571.1

22. Manganese Mn2 transport via ABC system periplasm, EC 3.6.3.35
   ATP [cytosol] + H2O [cytosol] + Mn2+ [periplasm] => ADP [cytosol] + H+ [cytosol] + Mn2+ [cytosol] + Phosphate [cytosol]
   Genes: (WP_093939796.1 and WP_093942376.1 and WP_093944208.1) or (WP_093942374.1 and WP_093942376.1 and WP_093942645.1 and WP_093942646.1)

23. Nickle (Ni+2) ABC transporter (periplasm), EC 3.6.3.24
   ATP [cytosol] + H2O [cytosol] + Nickel [cytosol] => ADP [cytosol] + H+ [cytosol] + Phosphate [cytosol] + Nickel [periplasm]
   Genes: WP_093944478.1

24. Nickel (+2) transport in via permease (no H+)
   Nickel [periplasm] => Nickel [cytosol]

25. Nickle (Ni+2) transport out via proton antiport (periplasm)
   Nickel [cytosol] + H+ [periplasm] => H+ [cytosol] + Nickel [periplasm]
   Genes: WP_093940571.1

26. Zinc (Zn+2) ABC transporter, efflux (periplasm), EC 3.6.3.5
   ATP [cytosol] + H2O [cytosol] + Zinc [cytosol] => ADP [cytosol] + H+ [cytosol] + Phosphate [cytosol] + Zinc [periplasm]
   Genes: WP_093944478.1

27. Zinc (Zn+2) transport via ABC system (periplasm), EC 3.6.3.5
   ATP [cytosol] + H2O [cytosol] + Zinc [periplasm] => ADP [cytosol] + H+ [cytosol] + Phosphate [cytosol] + Zinc [cytosol]
   Genes: WP_093939796.1 and WP_093942376.1 and WP_093944208.1

28. Zinc (Zn+2) transport out via proton antiport (periplasm)
   Zinc [cytosol] + H+ [periplasm] => H+ [cytosol] + Zinc [periplasm]
   Genes: WP_093940571.1